AGORA2 Shigella sonnei FDAARGOS 128: Valine, leucine, and isoleucine metabolism
Organism: Shigella sonnei FDAARGOS 128
27 reactions and 23 genes.

- (R)-2,3-Dihydroxy-3-methylpentanoate + NADP+ ⇌ (R)-3-Hydroxy-3-methyl-2-oxopentanoate + H+ + NADPH in the cytosol. (R)-2,3-Dihydroxy-3-methylpentanoate:NADP+ oxidoreductase (EC 1.1.1.86), encoded by Shigella_sonnei_FDAARGOS_128__.RAST.CDS.4507.
- (S)-2-Aceto-2-hydroxybutanoate ⇌ (R)-3-Hydroxy-3-methyl-2-oxopentanoate in the cytosol. (S)-2-Aceto-2-hydroxybutanoate isomerase (EC 1.1.1.86, 5.4.99.3), encoded by Shigella_sonnei_FDAARGOS_128__.RAST.CDS.4507.
- 2 isobutyryl-CoA(4-) + O2 → 2 2-Methylprop-2-enoyl-CoA + 2 H2O in the cytosol. acyl-CoA dehydrogenase (Isobutiryl-CoA) (EC 1.3.8.1), encoded by Shigella_sonnei_FDAARGOS_128__.RAST.CDS.3578.
- (R)-2,3-Dihydroxy-3-methylbutanoate → 3-methyl-2-oxobutanoate + H2O in the cytosol. dihydroxy-acid dehydratase (2,3-dihydroxy-3-methylbutanoate) (EC 4.2.1.9), encoded by Shigella_sonnei_FDAARGOS_128__.RAST.CDS.4510.
- 3-Carboxy-3-hydroxy-4-methylpentanoate + CoA + H+ ⇌ 3-methyl-2-oxobutanoate + Acetyl-CoA + H2O in the cytosol. 3-methyl-2-oxobutanoate synthase (EC 2.3.3.13, 4.1.3.12), encoded by Shigella_sonnei_FDAARGOS_128__.RAST.CDS.3769.
- 2-Oxoglutarate + L-valine ⇌ 3-methyl-2-oxobutanoate + L-glutamate in the cytosol. Valine Transaminase (EC 2.6.1.42, 2.6.1.6), encoded by Shigella_sonnei_FDAARGOS_128__.RAST.CDS.4511.
- 2-Oxoglutarate + L-isoleucine ⇌ 3-methyl-2-oxopentanoate + L-glutamate in the cytosol. Isoleucine Transaminase (EC 2.6.1.42), encoded by Shigella_sonnei_FDAARGOS_128__.RAST.CDS.4511.
- 3-methyl-2-oxopentanoate + CoA + NAD+ → 2-methylbutanoyl-CoA(4-) + CO2 + NADH in the cytosol. 2-oxoisovalerate dehydrogenase (acylating; 3-methyl-2-oxopentanoate) (EC 1.2.1.25), no gene assigned.
- 2 2-methylbutanoyl-CoA(4-) + O2 → 2 2-methylcrotonoyl-CoA(4-) + 2 H2O in the cytosol. (S)-2-methylbutanoyl-CoA:oxygen 2,3-oxidoreductase (EC 1.3.8.1), encoded by Shigella_sonnei_FDAARGOS_128__.RAST.CDS.3578.
- 2-Oxoglutarate + L-leucine ⇌ 4-methyl-2-oxopentanoate + L-glutamate in the cytosol. Leucine Transaminase (EC 2.6.1.42, 2.6.1.6, 2.6.1.67), encoded by Shigella_sonnei_FDAARGOS_128__.RAST.CDS.4511.
- 4-methyl-2-oxopentanoate + CoA + NAD+ ⇌ CO2 + Isovaleryl-CoA + NADH in the cytosol. 2-oxoisovalerate dehydrogenase (acylating; 4-methyl-2-oxopentaoate) (EC 1.2.1.25), no gene assigned.
- (R)-2,3-Dihydroxy-3-methylpentanoate → 3-methyl-2-oxopentanoate + H2O in the cytosol. Dihydroxy-acid dehydratase (2,3-dihydroxy-3-methylpentanoate) (EC 4.2.1.9), encoded by Shigella_sonnei_FDAARGOS_128__.RAST.CDS.4510.
- 3-hydroxy-2-methylpropanoate + NAD+ → 2-methyl-3-oxopropanoate + H+ + NADH in the cytosol. 3 hydroxyisobutyrate dehydrogenase (EC 1.1.1.31), encoded by Shigella_sonnei_FDAARGOS_128__.RAST.CDS.1129 or Shigella_sonnei_FDAARGOS_128__.RAST.CDS.4425.
- 3-Carboxy-2-hydroxy-4-methylpentanoate + NAD+ ⇌ 3-Carboxy-4-methyl-2-oxopentanoate + H+ + NADH in the cytosol. 3-isopropylmalate dehydrogenase (EC 1.1.1.85), encoded by Shigella_sonnei_FDAARGOS_128__.RAST.CDS.3770.
- 3-Carboxy-4-methyl-2-oxopentanoate + H+ → 4-methyl-2-oxopentanoate + CO2 in the cytosol. 2-Oxo-4-methyl-3-carboxypentanoate decarboxylation (EC 1.1.1.85), no gene assigned.
- 3-Carboxy-2-hydroxy-4-methylpentanoate ⇌ 2-Isopropylmaleate + H2O in the cytosol. 3-isopropylmalate dehydratase (EC 4.2.1.33), encoded by Shigella_sonnei_FDAARGOS_128__.RAST.CDS.3772 or Shigella_sonnei_FDAARGOS_128__.RAST.CDS.3771 or (Shigella_sonnei_FDAARGOS_128__.RAST.CDS.3771 and Shigella_sonnei_FDAARGOS_128__.RAST.CDS.3772).
- 2-Isopropylmaleate + H2O ⇌ 3-Carboxy-3-hydroxy-4-methylpentanoate in the cytosol. 2-isopropylmalate hydratase (EC 4.2.1.33), encoded by Shigella_sonnei_FDAARGOS_128__.RAST.CDS.3772 or Shigella_sonnei_FDAARGOS_128__.RAST.CDS.3771 or (Shigella_sonnei_FDAARGOS_128__.RAST.CDS.3772 and Shigella_sonnei_FDAARGOS_128__.RAST.CDS.3771).
- (R)-2,3-Dihydroxy-3-methylbutanoate + NADP+ ⇌ (S)-2-Acetolactate + H+ + NADPH in the cytosol. ketol-acid reductoisomerase (2,3-dihydroxy-3-methylbutanoate) (EC 1.1.1.86), encoded by Shigella_sonnei_FDAARGOS_128__.RAST.CDS.4507.
- (S)-2-Acetolactate + Thiamine diphosphate ⇌ Hydroxy ethyl Thiamin diphosphate + Pyruvate in the cytosol. 2-Acetolactate pyruvate-lyase (carboxylating) (EC 2.2.1.6), encoded by (Shigella_sonnei_FDAARGOS_128__.RAST.CDS.3766 or Shigella_sonnei_FDAARGOS_128__.RAST.CDS.4512 or Shigella_sonnei_FDAARGOS_128__.RAST.CDS.4876) and (Shigella_sonnei_FDAARGOS_128__.RAST.CDS.4875 or Shigella_sonnei_FDAARGOS_128__.RAST.CDS.3767 or Shigella_sonnei_FDAARGOS_128__.RAST.CDS.4513).
- 2-Oxobutanoate + Hydroxy ethyl Thiamin diphosphate ⇌ (S)-2-Aceto-2-hydroxybutanoate + Thiamine diphosphate in the cytosol. (S)-2-Aceto-2-hydroxybutanoate pyruvate-lyase (carboxylating) (EC 2.2.1.6), encoded by (Shigella_sonnei_FDAARGOS_128__.RAST.CDS.4513 or Shigella_sonnei_FDAARGOS_128__.RAST.CDS.4875 or Shigella_sonnei_FDAARGOS_128__.RAST.CDS.3767) and (Shigella_sonnei_FDAARGOS_128__.RAST.CDS.4876 or Shigella_sonnei_FDAARGOS_128__.RAST.CDS.4512 or Shigella_sonnei_FDAARGOS_128__.RAST.CDS.3766).
- H+ + Pyruvate + Thiamine diphosphate → CO2 + Hydroxy ethyl Thiamin diphosphate in the cytosol. pyruvatethiamin diphosphate acetaldehydetransferase (EC 2.2.1.6), encoded by ((Shigella_sonnei_FDAARGOS_128__.RAST.CDS.4876 or Shigella_sonnei_FDAARGOS_128__.RAST.CDS.4512 or Shigella_sonnei_FDAARGOS_128__.RAST.CDS.3766) and (Shigella_sonnei_FDAARGOS_128__.RAST.CDS.3767 or Shigella_sonnei_FDAARGOS_128__.RAST.CDS.4875 or Shigella_sonnei_FDAARGOS_128__.RAST.CDS.4513)) or Shigella_sonnei_FDAARGOS_128__.RAST.CDS.3731.
- S-Acetyldihydrolipoamide + Thiamine diphosphate → Hydroxy ethyl Thiamin diphosphate + lipoamide in the cytosol. Lipoamide synthase (EC 1.2.4.1), encoded by Shigella_sonnei_FDAARGOS_128__.RAST.CDS.3731.
- (S)-2-Acetolactate ⇌ 2-Oxo-3-hydroxyisovalerate in the cytosol. (S)-2-Acetolactate isomerase (EC 5.4.99.3, 1.1.1.86), encoded by Shigella_sonnei_FDAARGOS_128__.RAST.CDS.4507.
- (R)-2,3-Dihydroxy-3-methylbutanoate + NADP+ ⇌ 2-Oxo-3-hydroxyisovalerate + H+ + NADPH in the cytosol. ketol-acid reductoisomerase (2,3-dihydroxy-3-methylbutanoate) (EC 1.1.1.86), encoded by Shigella_sonnei_FDAARGOS_128__.RAST.CDS.4507.
- 2-methylacetoacetyl-CoA(4-) + CoA → Acetyl-CoA + Propanoyl-CoA in the cytosol. 2-Methylacetyl-CoA thiolase (EC 2.3.1.16), encoded by Shigella_sonnei_FDAARGOS_128__.RAST.CDS.4426 or Shigella_sonnei_FDAARGOS_128__.RAST.CDS.1254 or Shigella_sonnei_FDAARGOS_128__.RAST.CDS.1128.
- H+ + (S)-methylmalonyl-CoA(5-) → CO2 + Propanoyl-CoA in the cytosol. Methylmalonyl Coenzyme A Decarboxylase (EC 4.1.1.9), encoded by Shigella_sonnei_FDAARGOS_128__.RAST.CDS.396.
- CoA + NAD+ + Propanal → H+ + NADH + Propanoyl-CoA in the cytosol. methylmalonate-semialdehyde dehydrogenase (propanol) (EC 1.2.1.27), encoded by Shigella_sonnei_FDAARGOS_128__.RAST.CDS.1483 or Shigella_sonnei_FDAARGOS_128__.RAST.CDS.1482.

Genes: Shigella_sonnei_FDAARGOS_128__.RAST.CDS.4507, Shigella_sonnei_FDAARGOS_128__.RAST.CDS.3769, Shigella_sonnei_FDAARGOS_128__.RAST.CDS.4513, Shigella_sonnei_FDAARGOS_128__.RAST.CDS.4875, Shigella_sonnei_FDAARGOS_128__.RAST.CDS.3767, Shigella_sonnei_FDAARGOS_128__.RAST.CDS.4876, Shigella_sonnei_FDAARGOS_128__.RAST.CDS.4512, Shigella_sonnei_FDAARGOS_128__.RAST.CDS.3766, Shigella_sonnei_FDAARGOS_128__.RAST.CDS.3731, Shigella_sonnei_FDAARGOS_128__.RAST.CDS.3578, Shigella_sonnei_FDAARGOS_128__.RAST.CDS.4510, Shigella_sonnei_FDAARGOS_128__.RAST.CDS.1129, Shigella_sonnei_FDAARGOS_128__.RAST.CDS.4425, Shigella_sonnei_FDAARGOS_128__.RAST.CDS.4511, Shigella_sonnei_FDAARGOS_128__.RAST.CDS.3770, Shigella_sonnei_FDAARGOS_128__.RAST.CDS.3772, Shigella_sonnei_FDAARGOS_128__.RAST.CDS.3771, Shigella_sonnei_FDAARGOS_128__.RAST.CDS.4426, Shigella_sonnei_FDAARGOS_128__.RAST.CDS.1254, Shigella_sonnei_FDAARGOS_128__.RAST.CDS.1128, Shigella_sonnei_FDAARGOS_128__.RAST.CDS.396, Shigella_sonnei_FDAARGOS_128__.RAST.CDS.1483, Shigella_sonnei_FDAARGOS_128__.RAST.CDS.1482